One subsystem of Gut microbiome atlas model msp_0778, a genome-scale metabolic model of unclassified Faecalibacterium (metagenomic species pangenome msp_0778): 12 reactions.
The model file names no subsystems; reactions are grouped by the subsystem or pathway that their identifiers have in BiGG, VMH, KEGG or MetaCyc, so a group may be only a fragment of its pathway.

1. UTP:alpha-D-glucose-1-phosphate uridylyltransferase, EC 2.7.7.9
   UTP + Glucose-1-phosphate ⇌ PPi + UDP-glucose  (cytosol)

2. UDPglucose:NAD+ oxidoreductase, EC 1.1.1.22
   H2O + 2 NAD + UDP-glucose → 2 NADH + 3 H+ + UDPglucuronate  (cytosol)

3. D-xylose:NADP+ 1-oxidoreductase, EC 1.1.1.179
   NADP + Xylose ⇌ NADPH + H+ + D-Xylonolactone  (cytosol)

4. D-Altronate hydro-lyase, EC 4.2.1.7
   D-Altronate → H2O + 2-keto-3-deoxygluconate  (cytosol)

5. 2-Dehydro-3-deoxy-D-gluconate:NAD+ 5-oxidoreductase, EC 1.1.1.125, 1.1.1.127
   NADH + H+ + 2,5-Diketo-3-deoxy-D-gluconate → NAD + 2-keto-3-deoxygluconate  (cytosol)

6. ATP:L-rhamnulose 1-phosphotransferase, EC 2.7.1.5
   ATP + L-Lyxulose ⇌ ADP + L-Xylulose 1-phosphate  (cytosol)

7. D-Mannonate:NAD+ 5-oxidoreductase, EC 1.1.1.57
   NAD + D-Mannonate ⇌ NADH + H+ + D-Fructuronate  (cytosol)

8. D-Glucuronate ketol-isomerase, EC 5.3.1.12
   Glucuronate ⇌ D-Fructuronate  (cytosol)

9. D-mannonate hydro-lyase, EC 4.2.1.8
   D-Mannonate → H2O + 2-keto-3-deoxygluconate  (cytosol)

10. rxn05122, EC 3.2.1.67
   H2O + Digalacturonate → 2 D-Galacturonate  (cytosol)

11. D-Galacturonate ketol-isomerase, EC 5.3.1.12
   D-Galacturonate ⇌ D-Tagaturonate  (cytosol)

12. beta-D-Glucuronoside glucuronosohydrolase, EC 3.2.1.31
   H2O + Glucuronide → Alcohol + Glucuronate  (cytosol)

Subsystem: Pentose and glucuronate interconversions